Organism: Sinomicrobium pectinilyticum. Proteins placed by automatic annotation (unreviewed entries).

Member: pyruvate, water dikinase (EC 2.7.9.2). Genes: ED312_21400 (A0A3N0DI01), ED312_01490 (A0A3N0F307)
  pyruvate + ATP + H2O = phosphoenolpyruvate + AMP + phosphate + 2 H(+) [RHEA:11364]
Member: glucose-6-phosphate isomerase (EC 5.3.1.9). Genes: pgi (ED312_08310, A0A3N0EKN1)
  alpha-D-glucose 6-phosphate = beta-D-fructose 6-phosphate [RHEA:11816]
Member: triose-phosphate isomerase (EC 5.3.1.1). Genes: tpiA (ED312_01680, A0A3N0F3A8)
  D-glyceraldehyde 3-phosphate = dihydroxyacetone phosphate [RHEA:18585]
Member: phosphoenolpyruvate carboxykinase (ATP) (EC 4.1.1.49). Genes: pckA (ED312_17820, A0A3N0E2D9), pckA (ED312_15100, A0A3N0E6C6)
  oxaloacetate + ATP = phosphoenolpyruvate + ADP + CO2 [RHEA:18617]

Pathway: gluconeogenesis (carbohydrate biosynthesis) in Sinomicrobium pectinilyticum.
